NAD(+) biosynthesis in Salix brachista

Class: Cofactor biosynthesis. Proteins placed by automatic annotation (unreviewed entries).

Sub-pathway: iminoaspartate from L-aspartate (oxidase route)
Step 1 of 1: L-aspartate oxidase (EC 1.4.3.16). Genes: DKX38_025416 (A0A5N5K1T7)
  L-aspartate + O2 = iminosuccinate + H2O2 [RHEA:25876]

Sub-pathway: nicotinate D-ribonucleotide from nicotinate
Step 1 of 1: nicotinate phosphoribosyltransferase (EC 6.3.4.21). Genes: DKX38_011228 (A0A5N5LYR2), DKX38_007869 (A0A5N5MP59), DKX38_007870 (A0A5N5MRY0)
  5-phospho-alpha-D-ribose 1-diphosphate + nicotinate + ATP + H2O = nicotinate beta-D-ribonucleotide + ADP + phosphate + diphosphate [RHEA:36163]

Sub-pathway: quinolinate from iminoaspartate
Step 1 of 1: quinolinate synthase (EC 2.5.1.72). Genes: DKX38_022799 (A0A5N5K5J3)
  iminosuccinate + dihydroxyacetone phosphate = quinolinate + phosphate + 2 H2O + H(+) [RHEA:25888]

Sub-pathway: nicotinate D-ribonucleotide from quinolinate
Step 1 of 1: nicotinate-nucleotide diphosphorylase (carboxylating) (EC 2.4.2.19). Genes: DKX38_012936 (A0A5N5LPS6)
  nicotinate beta-D-ribonucleotide + CO2 + diphosphate = quinolinate + 5-phospho-alpha-D-ribose 1-diphosphate + 2 H(+) [RHEA:12733]

Sub-pathway: deamido-NAD(+) from nicotinate D-ribonucleotide
Step 1 of 1: nicotinate-nucleotide adenylyltransferase (EC 2.7.7.18); nicotinamide-nucleotide adenylyltransferase (EC 2.7.7.1). Genes: DKX38_007162 (A0A5N5MPC2)
  nicotinate beta-D-ribonucleotide + ATP + H(+) = deamido-NAD(+) + diphosphate [RHEA:22860]
  beta-nicotinamide D-ribonucleotide + ATP + H(+) = diphosphate + NAD(+) [RHEA:21360]

Sub-pathway: NAD(+) from deamido-NAD(+) (L-Gln route)
Step 1 of 1: NAD(+) synthase (glutamine-hydrolyzing) (EC 6.3.5.1). Genes: DKX38_004689 (A0A5N5NAP8), DKX38_000625 (A0A5N5P3Y6)
  deamido-NAD(+) + L-glutamine + ATP + H2O = L-glutamate + AMP + diphosphate + NAD(+) + H(+) [RHEA:24384]

Not placed at a step:
Other members. Genes: DKX38_015628 (A0A5N5L5Q7)
